Sulfur metabolism in Coprococcus eutactus ERR1204040
Subsystem of AGORA2 Coprococcus eutactus ERR1204040, a genome-scale metabolic model of Coprococcus eutactus ERR1204040, version 2.01. It holds 3 reactions and 5 genes.

1. AMP,sulfite:(FAD) oxidoreductase, EC 1.8.99.2
   AMP + Flavin adenine dinucleotide oxidized + 2 proton + Sulfite <=> 5-adenylyl sulfate(2-) + Flavin adenine dinucleotide reduced  (cytosol)
   Genes: ERR1204040.contigs.RAST.CDS.1532 and ERR1204040.contigs.RAST.CDS.1533
   MetaNetX MNXR85785

2. Sulfate adenyltransferase, EC 2.7.7.4
   ATP + GTP + Water + sulfate => 5-adenylyl sulfate(2-) + GDP + hydrogenphosphate + Diphosphate  (cytosol)
   Genes: ERR1204040.contigs.RAST.CDS.1534 and ERR1204040.contigs.RAST.CDS.1535
   MetaNetX MNXR69878

3. Thioredoxin reductase (EC 1.8.1.9)
   proton + Nicotinamide adenine dinucleotide phosphate - reduced + Oxidized thioredoxin <=> Nicotinamide adenine dinucleotide phosphate + Reduced thioredoxin  (cytosol)
   Genes: ERR1204040.contigs.RAST.CDS.1552
   MetaNetX MNXR84310

Genes: ERR1204040.contigs.RAST.CDS.1532, ERR1204040.contigs.RAST.CDS.1533, ERR1204040.contigs.RAST.CDS.1534, ERR1204040.contigs.RAST.CDS.1535, ERR1204040.contigs.RAST.CDS.1552